3-deoxy-D-manno-octulosonate biosynthesis in Echinicola soli

Class: Carbohydrate biosynthesis. Proteins placed by automatic annotation (unreviewed entries).

Sub-pathway: 3-deoxy-D-manno-octulosonate from D-ribulose 5-phosphate
Step 2 of 3: 3-deoxy-8-phosphooctulonate synthase (EC 2.5.1.55). Genes: kdsA (FKX85_10165, A0A514CP02)
  D-arabinose 5-phosphate + phosphoenolpyruvate + H2O = 3-deoxy-alpha-D-manno-2-octulosonate-8-phosphate + phosphate [RHEA:14053]
